Organism: Oryza glaberrima
Source: PlantRegMap (part 2 of 2)

Genes with the motif in their promoter, continued:
ORGLA01G0166300, ORGLA01G0166700, ORGLA01G0166900, ORGLA01G0171100, ORGLA01G0172900, ORGLA01G0174900, ORGLA01G0175900, ORGLA01G0176400, ORGLA01G0181500, ORGLA01G0182400, ORGLA01G0184600, ORGLA01G0191200, ORGLA01G0194900, ORGLA01G0197000, ORGLA01G0205000, ORGLA01G0206000, ORGLA01G0208600, ORGLA01G0209500, ORGLA01G0211800, ORGLA01G0214000, ORGLA01G0217100, ORGLA01G0220500, ORGLA01G0222500, ORGLA01G0222700, ORGLA01G0225700,
ORGLA01G0230100, ORGLA01G0232200, ORGLA01G0236000, ORGLA01G0239600, ORGLA01G0239800, ORGLA01G0241000, ORGLA01G0243600, ORGLA01G0246300, ORGLA01G0247200, ORGLA01G0248300, ORGLA01G0249600, ORGLA01G0249700, ORGLA01G0251200, ORGLA01G0251300, ORGLA01G0264200, ORGLA01G0267300, ORGLA01G0281400, ORGLA01G0282500, ORGLA01G0289400, ORGLA01G0290900, ORGLA01G0293200, ORGLA01G0295700, ORGLA01G0299100, ORGLA01G0299300, ORGLA01G0299900,
ORGLA01G0302000, ORGLA01G0302200, ORGLA01G0302500, ORGLA01G0305700, ORGLA01G0305800, ORGLA01G0308600, ORGLA01G0310000, ORGLA01G0311200, ORGLA01G0312900, ORGLA01G0318800, ORGLA01G0318900, ORGLA01G0319400, ORGLA01G0321700, ORGLA01G0322800, ORGLA01G0323100, ORGLA01G0330400, ORGLA01G0330800, ORGLA01G0331100, ORGLA01G0332500, ORGLA01G0332700, ORGLA01G0334400, ORGLA01G0336800, ORGLA01G0338700, ORGLA01G0342700, ORGLA01G0346300,
ORGLA01G0349100, ORGLA01G0350600, ORGLA01G0353100, ORGLA01G0359000, ORGLA01G0359100, ORGLA01G0366600, ORGLA01G0369400, ORGLA01G0382300, ORGLA01G0385100, ORGLA01G0386800, ORGLA01G0387800, ORGLA01G0387900, ORGLA01G0389300, ORGLA01G0390500, ORGLA01G0398500, ORGLA01G0398900, ORGLA01G0400100, ORGLA01G0402900, ORGLA01G0405300, ORGLA01G0406300, ORGLA01G0408600, ORGLA01G0408900, ORGLA01G0410900, ORGLA01G0412000, ORGLA01G0412400,
ORGLA01G0412600, ORGLA02G0002900, ORGLA02G0013300, ORGLA02G0018200, ORGLA02G0019200, ORGLA02G0019500, ORGLA02G0021200, ORGLA02G0025500, ORGLA02G0026800, ORGLA02G0029200, ORGLA02G0034600, ORGLA02G0035800, ORGLA02G0041000, ORGLA02G0042100, ORGLA02G0042900, ORGLA02G0046800, ORGLA02G0048500, ORGLA02G0052000, ORGLA02G0053000, ORGLA02G0054100, ORGLA02G0060400, ORGLA02G0063100, ORGLA02G0063200, ORGLA02G0068700, ORGLA02G0070000,
ORGLA02G0073700, ORGLA02G0075900, ORGLA02G0076000, ORGLA02G0076100, ORGLA02G0076400, ORGLA02G0081300, ORGLA02G0084000, ORGLA02G0092300, ORGLA02G0094400, ORGLA02G0095700, ORGLA02G0096900, ORGLA02G0099700, ORGLA02G0099900, ORGLA02G0100000, ORGLA02G0101900, ORGLA02G0108000, ORGLA02G0112000, ORGLA02G0112100, ORGLA02G0112500, ORGLA02G0118000, ORGLA02G0121300, ORGLA02G0123800, ORGLA02G0129000, ORGLA02G0129400, ORGLA02G0129800,
ORGLA02G0130500, ORGLA02G0136300, ORGLA02G0141700, ORGLA02G0142000, ORGLA02G0143200, ORGLA02G0145200, ORGLA02G0145800, ORGLA02G0148100, ORGLA02G0151500, ORGLA02G0153300, ORGLA02G0155800, ORGLA02G0158200, ORGLA02G0158500, ORGLA02G0159400, ORGLA02G0160200, ORGLA02G0160300, ORGLA02G0167200, ORGLA02G0167500, ORGLA02G0168200, ORGLA02G0170300, ORGLA02G0172400, ORGLA02G0173000, ORGLA02G0174600, ORGLA02G0174800, ORGLA02G0180300,
ORGLA02G0181100, ORGLA02G0186500, ORGLA02G0187100, ORGLA02G0188100, ORGLA02G0189000, ORGLA02G0191200, ORGLA02G0192700, ORGLA02G0195200, ORGLA02G0206600, ORGLA02G0208900, ORGLA02G0210700, ORGLA02G0210800, ORGLA02G0216200, ORGLA02G0223200, ORGLA02G0223700, ORGLA02G0223800, ORGLA02G0229100, ORGLA02G0229700, ORGLA02G0231900, ORGLA02G0239600, ORGLA02G0241300, ORGLA02G0242100, ORGLA02G0242200, ORGLA02G0244600, ORGLA02G0244900,
ORGLA02G0245000, ORGLA02G0246800, ORGLA02G0250500, ORGLA02G0251600, ORGLA02G0252600, ORGLA02G0253400, ORGLA02G0257600, ORGLA02G0269700, ORGLA02G0277700, ORGLA02G0278100, ORGLA02G0278200, ORGLA02G0280100, ORGLA02G0285100, ORGLA02G0290700, ORGLA02G0297000, ORGLA02G0300900, ORGLA02G0302200, ORGLA02G0306000, ORGLA02G0307800, ORGLA02G0315000, ORGLA02G0315100, ORGLA02G0315500, ORGLA02G0318200, ORGLA02G0318600, ORGLA02G0319200,
ORGLA02G0320800, ORGLA02G0321400, ORGLA02G0322500, ORGLA02G0322900, ORGLA02G0324800, ORGLA02G0327900, ORGLA02G0331200, ORGLA02G0336300, ORGLA02G0340300, ORGLA02G0343600, ORGLA02G0353700, ORGLA02G0354800, ORGLA02G0356800, ORGLA02G0360300, ORGLA02G0361000, ORGLA03G0001500, ORGLA03G0004200, ORGLA03G0007000, ORGLA03G0007600, ORGLA03G0010600, ORGLA03G0012800, ORGLA03G0013300, ORGLA03G0014100, ORGLA03G0016200, ORGLA03G0018600,
ORGLA03G0025100, ORGLA03G0028400, ORGLA03G0030100, ORGLA03G0032300, ORGLA03G0034200, ORGLA03G0036200, ORGLA03G0039000, ORGLA03G0039300, ORGLA03G0039400, ORGLA03G0041300, ORGLA03G0041500, ORGLA03G0043300, ORGLA03G0043400, ORGLA03G0043700, ORGLA03G0044300, ORGLA03G0045600, ORGLA03G0048900, ORGLA03G0051400, ORGLA03G0052600, ORGLA03G0053400, ORGLA03G0061500, ORGLA03G0064000, ORGLA03G0066300, ORGLA03G0081800, ORGLA03G0081900,
ORGLA03G0088400, ORGLA03G0095100, ORGLA03G0099600, ORGLA03G0099700, ORGLA03G0106400, ORGLA03G0106500, ORGLA03G0109300, ORGLA03G0110900, ORGLA03G0111800, ORGLA03G0111900, ORGLA03G0118400, ORGLA03G0118600, ORGLA03G0121600, ORGLA03G0121700, ORGLA03G0124200, ORGLA03G0129000, ORGLA03G0129400, ORGLA03G0130900, ORGLA03G0134600, ORGLA03G0134700, ORGLA03G0135800, ORGLA03G0138200, ORGLA03G0143200, ORGLA03G0143500, ORGLA03G0145000,
ORGLA03G0145300, ORGLA03G0146600, ORGLA03G0150700, ORGLA03G0159100, ORGLA03G0159600, ORGLA03G0161300, ORGLA03G0164100, ORGLA03G0165700, ORGLA03G0166300, ORGLA03G0170200, ORGLA03G0175200, ORGLA03G0176200, ORGLA03G0180300, ORGLA03G0186900, ORGLA03G0190600, ORGLA03G0197900, ORGLA03G0198000, ORGLA03G0200400, ORGLA03G0201200, ORGLA03G0202300, ORGLA03G0207100, ORGLA03G0208400, ORGLA03G0213100, ORGLA03G0215200, ORGLA03G0216500,
ORGLA03G0216900, ORGLA03G0220000, ORGLA03G0224900, ORGLA03G0225100, ORGLA03G0227300, ORGLA03G0229200, ORGLA03G0230100, ORGLA03G0232200, ORGLA03G0232300, ORGLA03G0233700, ORGLA03G0239600, ORGLA03G0241700, ORGLA03G0242000, ORGLA03G0243200, ORGLA03G0248200, ORGLA03G0253400, ORGLA03G0257000, ORGLA03G0259900, ORGLA03G0263100, ORGLA03G0268100, ORGLA03G0270200, ORGLA03G0274000, ORGLA03G0280200, ORGLA03G0281000, ORGLA03G0281800,
ORGLA03G0287200, ORGLA03G0287800, ORGLA03G0289100, ORGLA03G0306600, ORGLA03G0307600, ORGLA03G0314200, ORGLA03G0317000, ORGLA03G0317500, ORGLA03G0317700, ORGLA03G0317800, ORGLA03G0318600, ORGLA03G0323200, ORGLA03G0326300, ORGLA03G0328500, ORGLA03G0330700, ORGLA03G0332100, ORGLA03G0334800, ORGLA03G0335300, ORGLA03G0339000, ORGLA03G0342600, ORGLA03G0343100, ORGLA03G0344300, ORGLA03G0345000, ORGLA03G0352700, ORGLA03G0355700,
ORGLA03G0356500, ORGLA03G0356600, ORGLA03G0357100, ORGLA03G0360200, ORGLA03G0362500, ORGLA03G0365600, ORGLA03G0366300, ORGLA03G0366400, ORGLA03G0367100, ORGLA03G0368100, ORGLA03G0368900, ORGLA03G0370900, ORGLA03G0371200, ORGLA03G0371700, ORGLA03G0372000, ORGLA03G0375100, ORGLA03G0375800, ORGLA03G0376500, ORGLA03G0377700, ORGLA03G0380900, ORGLA03G0381000, ORGLA03G0381100, ORGLA03G0383300, ORGLA03G0391000, ORGLA03G0403400,
ORGLA03G0403800, ORGLA03G0404900, ORGLA03G0406200, ORGLA03G0408600, ORGLA03G0408800, ORGLA03G0409800, ORGLA03G0410500, ORGLA03G0412000, ORGLA03G0412400, ORGLA04G0000300, ORGLA04G0005400, ORGLA04G0011200, ORGLA04G0013700, ORGLA04G0015800, ORGLA04G0017900, ORGLA04G0027600, ORGLA04G0032200, ORGLA04G0034300, ORGLA04G0036100, ORGLA04G0037800, ORGLA04G0039300, ORGLA04G0040000, ORGLA04G0042200, ORGLA04G0043100, ORGLA04G0046300,
ORGLA04G0047000, ORGLA04G0052100, ORGLA04G0056900, ORGLA04G0058000, ORGLA04G0065500, ORGLA04G0067800, ORGLA04G0074500, ORGLA04G0077100, ORGLA04G0077900, ORGLA04G0080400, ORGLA04G0080700, ORGLA04G0083400, ORGLA04G0087900, ORGLA04G0089700, ORGLA04G0098000, ORGLA04G0099000, ORGLA04G0100800, ORGLA04G0108200, ORGLA04G0109700, ORGLA04G0109900, ORGLA04G0110400, ORGLA04G0112500, ORGLA04G0112600, ORGLA04G0125400, ORGLA04G0133400,
ORGLA04G0135300, ORGLA04G0135400, ORGLA04G0137800, ORGLA04G0143800, ORGLA04G0145600, ORGLA04G0145900, ORGLA04G0148200, ORGLA04G0149200, ORGLA04G0154600, ORGLA04G0154900, ORGLA04G0156400, ORGLA04G0162600, ORGLA04G0163100, ORGLA04G0169400, ORGLA04G0172100, ORGLA04G0172200, ORGLA04G0172800, ORGLA04G0174900, ORGLA04G0179000, ORGLA04G0189100, ORGLA04G0190400, ORGLA04G0191300, ORGLA04G0196700, ORGLA04G0210000, ORGLA04G0211100,
ORGLA04G0214500, ORGLA04G0217600, ORGLA04G0217700, ORGLA04G0218500, ORGLA04G0222200, ORGLA04G0227300, ORGLA04G0234400, ORGLA04G0235800, ORGLA04G0235900, ORGLA04G0237400, ORGLA04G0240100, ORGLA04G0253800, ORGLA04G0253900, ORGLA04G0255800, ORGLA04G0257600, ORGLA04G0260200, ORGLA04G0260400, ORGLA04G0261900, ORGLA04G0263600, ORGLA04G0268700, ORGLA04G0269300, ORGLA04G0278100, ORGLA04G0282000, ORGLA05G0008500, ORGLA05G0010500,
ORGLA05G0013000, ORGLA05G0017900, ORGLA05G0020100, ORGLA05G0023900, ORGLA05G0025900, ORGLA05G0028300, ORGLA05G0029200, ORGLA05G0031800, ORGLA05G0032800, ORGLA05G0036700, ORGLA05G0037000, ORGLA05G0040600, ORGLA05G0041300, ORGLA05G0041800, ORGLA05G0041900, ORGLA05G0044400, ORGLA05G0046800, ORGLA05G0049300, ORGLA05G0055200, ORGLA05G0063600, ORGLA05G0065800, ORGLA05G0068900, ORGLA05G0073100, ORGLA05G0073900, ORGLA05G0075300,
ORGLA05G0081600, ORGLA05G0084300, ORGLA05G0084900, ORGLA05G0089100, ORGLA05G0091200, ORGLA05G0099400, ORGLA05G0099800, ORGLA05G0100500, ORGLA05G0100600, ORGLA05G0101300, ORGLA05G0102700, ORGLA05G0104000, ORGLA05G0104300, ORGLA05G0105900, ORGLA05G0106700, ORGLA05G0107800, ORGLA05G0107900, ORGLA05G0111500, ORGLA05G0113900, ORGLA05G0115200, ORGLA05G0115500, ORGLA05G0116400, ORGLA05G0118600, ORGLA05G0119200, ORGLA05G0121100,
ORGLA05G0123700, ORGLA05G0127200, ORGLA05G0127800, ORGLA05G0138600, ORGLA05G0139000, ORGLA05G0140100, ORGLA05G0141500, ORGLA05G0144600, ORGLA05G0145500, ORGLA05G0146900, ORGLA05G0147500, ORGLA05G0148000, ORGLA05G0158100, ORGLA05G0161300, ORGLA05G0163200, ORGLA05G0165500, ORGLA05G0166900, ORGLA05G0168200, ORGLA05G0168800, ORGLA05G0169700, ORGLA05G0170900, ORGLA05G0173100, ORGLA05G0173600, ORGLA05G0173700, ORGLA05G0174000,
ORGLA05G0175100, ORGLA05G0176600, ORGLA05G0178700, ORGLA05G0181000, ORGLA05G0184400, ORGLA05G0185000, ORGLA05G0193100, ORGLA05G0193200, ORGLA05G0193600, ORGLA05G0194100, ORGLA05G0194900, ORGLA05G0198800, ORGLA05G0205300, ORGLA05G0207500, ORGLA05G0212600, ORGLA05G0215800, ORGLA05G0216300, ORGLA05G0220800, ORGLA05G0221600, ORGLA05G0222500, ORGLA05G0223100, ORGLA05G0224200, ORGLA05G0225000, ORGLA05G0227400, ORGLA05G0227900,
ORGLA05G0229400, ORGLA05G0231500, ORGLA05G0233100, ORGLA05G0233600, ORGLA05G0234900, ORGLA05G0240600, ORGLA05G0244300, ORGLA06G0001500, ORGLA06G0002200, ORGLA06G0005500, ORGLA06G0009500, ORGLA06G0010700, ORGLA06G0011100, ORGLA06G0013600, ORGLA06G0016800, ORGLA06G0018800, ORGLA06G0018900, ORGLA06G0019300, ORGLA06G0021000, ORGLA06G0021500, ORGLA06G0022700, ORGLA06G0023500, ORGLA06G0024200, ORGLA06G0026700, ORGLA06G0036300,
ORGLA06G0036400, ORGLA06G0037200, ORGLA06G0037400, ORGLA06G0043800, ORGLA06G0044100, ORGLA06G0044300, ORGLA06G0052000, ORGLA06G0052400, ORGLA06G0056700, ORGLA06G0057400, ORGLA06G0059800, ORGLA06G0062500, ORGLA06G0064800, ORGLA06G0066200, ORGLA06G0066600, ORGLA06G0067800, ORGLA06G0068000, ORGLA06G0070600, ORGLA06G0071600, ORGLA06G0075900, ORGLA06G0084700, ORGLA06G0086500, ORGLA06G0087200, ORGLA06G0088800, ORGLA06G0089900,
ORGLA06G0090200, ORGLA06G0090400, ORGLA06G0093200, ORGLA06G0093600, ORGLA06G0093800, ORGLA06G0095000, ORGLA06G0096000, ORGLA06G0097200, ORGLA06G0097700, ORGLA06G0097800, ORGLA06G0100900, ORGLA06G0108700, ORGLA06G0108900, ORGLA06G0110400, ORGLA06G0111600, ORGLA06G0112500, ORGLA06G0119300, ORGLA06G0122400, ORGLA06G0126500, ORGLA06G0127300, ORGLA06G0127700, ORGLA06G0128300, ORGLA06G0140700, ORGLA06G0144900, ORGLA06G0150400,
ORGLA06G0152300, ORGLA06G0162000, ORGLA06G0164000, ORGLA06G0165300, ORGLA06G0166900, ORGLA06G0168300, ORGLA06G0169700, ORGLA06G0173400, ORGLA06G0174200, ORGLA06G0180000, ORGLA06G0180100, ORGLA06G0180900, ORGLA06G0182200, ORGLA06G0182400, ORGLA06G0182500, ORGLA06G0183200, ORGLA06G0183900, ORGLA06G0185400, ORGLA06G0186300, ORGLA06G0193100, ORGLA06G0194700, ORGLA06G0195400, ORGLA06G0195500, ORGLA06G0199100, ORGLA06G0202600,
ORGLA06G0202700, ORGLA06G0202800, ORGLA06G0204000, ORGLA06G0208200, ORGLA06G0210300, ORGLA06G0213500, ORGLA06G0214300, ORGLA06G0215900, ORGLA06G0216900, ORGLA06G0221200, ORGLA06G0227400, ORGLA06G0227900, ORGLA06G0228300, ORGLA06G0228500, ORGLA06G0229400, ORGLA06G0231200, ORGLA06G0236600, ORGLA06G0237000, ORGLA06G0246100, ORGLA06G0247300, ORGLA06G0247700, ORGLA06G0247900, ORGLA06G0250100, ORGLA06G0251700, ORGLA06G0258000,
ORGLA06G0265500, ORGLA06G0272500, ORGLA06G0273600, ORGLA06G0273900, ORGLA06G0275500, ORGLA06G0275900, ORGLA06G0277600, ORGLA06G0278900, ORGLA06G0281600, ORGLA06G0282000, ORGLA06G0285800, ORGLA06G0286100, ORGLA06G0288100, ORGLA06G0290100, ORGLA06G0292400, ORGLA07G0003000, ORGLA07G0008700, ORGLA07G0009400, ORGLA07G0010500, ORGLA07G0011900, ORGLA07G0012100, ORGLA07G0014900, ORGLA07G0021200, ORGLA07G0027500, ORGLA07G0028400,
ORGLA07G0029800, ORGLA07G0032700, ORGLA07G0032800, ORGLA07G0032900, ORGLA07G0033600, ORGLA07G0036000, ORGLA07G0036400, ORGLA07G0036500, ORGLA07G0037000, ORGLA07G0037500, ORGLA07G0037600, ORGLA07G0038600, ORGLA07G0038900, ORGLA07G0039600, ORGLA07G0043300, ORGLA07G0043500, ORGLA07G0043800, ORGLA07G0044000, ORGLA07G0046700, ORGLA07G0049600, ORGLA07G0050300, ORGLA07G0052100, ORGLA07G0056000, ORGLA07G0056800, ORGLA07G0057900,
ORGLA07G0059800, ORGLA07G0059900, ORGLA07G0060100, ORGLA07G0061600, ORGLA07G0065600, ORGLA07G0066500, ORGLA07G0067200, ORGLA07G0068600, ORGLA07G0071400, ORGLA07G0071500, ORGLA07G0072500, ORGLA07G0073800, ORGLA07G0079800, ORGLA07G0083100, ORGLA07G0084800, ORGLA07G0089800, ORGLA07G0091000, ORGLA07G0095200, ORGLA07G0096800, ORGLA07G0099900, ORGLA07G0103300, ORGLA07G0103600, ORGLA07G0104300, ORGLA07G0106300, ORGLA07G0110000,
ORGLA07G0110700, ORGLA07G0111600, ORGLA07G0112900, ORGLA07G0113500, ORGLA07G0113600, ORGLA07G0114200, ORGLA07G0116800, ORGLA07G0118200, ORGLA07G0118900, ORGLA07G0122800, ORGLA07G0129300, ORGLA07G0137100, ORGLA07G0138600, ORGLA07G0138700, ORGLA07G0142300, ORGLA07G0142400, ORGLA07G0145600, ORGLA07G0148500, ORGLA07G0152500, ORGLA07G0154300, ORGLA07G0154700, ORGLA07G0161100, ORGLA07G0161300, ORGLA07G0162200, ORGLA07G0163600,
ORGLA07G0164000, ORGLA07G0165000, ORGLA07G0165600, ORGLA07G0166600, ORGLA07G0167900, ORGLA07G0171000, ORGLA07G0175300, ORGLA07G0176100, ORGLA07G0176400, ORGLA07G0178400, ORGLA07G0180300, ORGLA07G0181500, ORGLA07G0181600, ORGLA07G0183500, ORGLA07G0183900, ORGLA07G0184000, ORGLA07G0188200, ORGLA07G0189200, ORGLA07G0195600, ORGLA07G0197900, ORGLA07G0200700, ORGLA07G0201000, ORGLA07G0203400, ORGLA07G0204600, ORGLA07G0206500,
ORGLA07G0207300, ORGLA07G0207400, ORGLA07G0215600, ORGLA07G0222500, ORGLA07G0227800, ORGLA07G0233100, ORGLA07G0240100, ORGLA07G0250800, ORGLA07G0253800, ORGLA07G0254700, ORGLA07G0254900, ORGLA07G0261000, ORGLA07G0267200, ORGLA08G0007100, ORGLA08G0007500, ORGLA08G0007600, ORGLA08G0007900, ORGLA08G0008000, ORGLA08G0011300, ORGLA08G0014400, ORGLA08G0019100, ORGLA08G0020900, ORGLA08G0023500, ORGLA08G0027000, ORGLA08G0031600,
ORGLA08G0032200, ORGLA08G0034100, ORGLA08G0037500, ORGLA08G0043100, ORGLA08G0049400, ORGLA08G0051600, ORGLA08G0053200, ORGLA08G0053900, ORGLA08G0054500, ORGLA08G0061200, ORGLA08G0062600, ORGLA08G0067000, ORGLA08G0067300, ORGLA08G0070700, ORGLA08G0071400, ORGLA08G0073400, ORGLA08G0076200, ORGLA08G0077800, ORGLA08G0078400, ORGLA08G0078900, ORGLA08G0084200, ORGLA08G0085900, ORGLA08G0087300, ORGLA08G0089900, ORGLA08G0094500,
ORGLA08G0101200, ORGLA08G0101300, ORGLA08G0102400, ORGLA08G0113500, ORGLA08G0114500, ORGLA08G0116900, ORGLA08G0117100, ORGLA08G0119600, ORGLA08G0120900, ORGLA08G0121800, ORGLA08G0123400, ORGLA08G0127600, ORGLA08G0128500, ORGLA08G0133200, ORGLA08G0136700, ORGLA08G0143600, ORGLA08G0145500, ORGLA08G0148200, ORGLA08G0154800, ORGLA08G0155000, ORGLA08G0156500, ORGLA08G0158400, ORGLA08G0159200, ORGLA08G0161500, ORGLA08G0162700,
ORGLA08G0164500, ORGLA08G0165000, ORGLA08G0165500, ORGLA08G0166000, ORGLA08G0167700, ORGLA08G0168100, ORGLA08G0169400, ORGLA08G0171900, ORGLA08G0176000, ORGLA08G0176900, ORGLA08G0180800, ORGLA08G0181500, ORGLA08G0181800, ORGLA08G0183400, ORGLA08G0183600, ORGLA08G0186600, ORGLA08G0186800, ORGLA08G0191300, ORGLA08G0194600, ORGLA08G0196500, ORGLA08G0197200, ORGLA08G0202000, ORGLA08G0202800, ORGLA08G0211900, ORGLA08G0212000,
ORGLA08G0212800, ORGLA08G0216100, ORGLA08G0217100, ORGLA08G0218100, ORGLA08G0218700, ORGLA08G0220000, ORGLA08G0221300, ORGLA08G0222100, ORGLA08G0227000, ORGLA08G0228000, ORGLA08G0229800, ORGLA08G0230100, ORGLA08G0231300, ORGLA08G0231600, ORGLA08G0234900, ORGLA08G0235000, ORGLA08G0237100, ORGLA09G0019200, ORGLA09G0020000, ORGLA09G0021500, ORGLA09G0021900, ORGLA09G0024800, ORGLA09G0028600, ORGLA09G0030600, ORGLA09G0031200,
ORGLA09G0032600, ORGLA09G0032800, ORGLA09G0034200, ORGLA09G0041000, ORGLA09G0042900, ORGLA09G0045200, ORGLA09G0050900, ORGLA09G0055600, ORGLA09G0057200, ORGLA09G0057300, ORGLA09G0061900, ORGLA09G0070300, ORGLA09G0070900, ORGLA09G0071000, ORGLA09G0071600, ORGLA09G0071700, ORGLA09G0072700, ORGLA09G0074400, ORGLA09G0074800, ORGLA09G0081700, ORGLA09G0085600, ORGLA09G0087100, ORGLA09G0090700, ORGLA09G0090900, ORGLA09G0092700,
ORGLA09G0093500, ORGLA09G0097100, ORGLA09G0098000, ORGLA09G0101400, ORGLA09G0105700, ORGLA09G0106500, ORGLA09G0108200, ORGLA09G0108600, ORGLA09G0109700, ORGLA09G0110000, ORGLA09G0111500, ORGLA09G0111700, ORGLA09G0116200, ORGLA09G0118400, ORGLA09G0121800, ORGLA09G0123800, ORGLA09G0124900, ORGLA09G0125000, ORGLA09G0125200, ORGLA09G0127000, ORGLA09G0130800, ORGLA09G0133500, ORGLA09G0134200, ORGLA09G0136100, ORGLA09G0139100,
ORGLA09G0139900, ORGLA09G0140300, ORGLA09G0141900, ORGLA09G0144600, ORGLA09G0150800, ORGLA09G0151900, ORGLA09G0154500, ORGLA09G0161500, ORGLA09G0164400, ORGLA09G0164600, ORGLA09G0166900, ORGLA09G0173200, ORGLA09G0173400, ORGLA09G0179900, ORGLA09G0182500, ORGLA09G0182800, ORGLA10G0001000, ORGLA10G0008900, ORGLA10G0019100, ORGLA10G0025100, ORGLA10G0027700, ORGLA10G0027800, ORGLA10G0028500, ORGLA10G0029400, ORGLA10G0030800,
ORGLA10G0031900, ORGLA10G0038600, ORGLA10G0048000, ORGLA10G0050700, ORGLA10G0050900, ORGLA10G0059200, ORGLA10G0061000, ORGLA10G0061600, ORGLA10G0063300, ORGLA10G0068500, ORGLA10G0068900, ORGLA10G0069700, ORGLA10G0072200, ORGLA10G0075400, ORGLA10G0078400, ORGLA10G0081900, ORGLA10G0084300, ORGLA10G0087400, ORGLA10G0100900, ORGLA10G0108500, ORGLA10G0109500, ORGLA10G0110800, ORGLA10G0113300, ORGLA10G0113700, ORGLA10G0115300,
ORGLA10G0120000, ORGLA10G0121500, ORGLA10G0121800, ORGLA10G0126500, ORGLA10G0129600, ORGLA10G0129700, ORGLA10G0130200, ORGLA10G0131400, ORGLA10G0131500, ORGLA10G0132000, ORGLA10G0134400, ORGLA10G0135700, ORGLA10G0135800, ORGLA10G0137800, ORGLA10G0138100, ORGLA10G0139400, ORGLA10G0144200, ORGLA10G0145200, ORGLA10G0145400, ORGLA10G0146800, ORGLA10G0146900, ORGLA10G0157600, ORGLA10G0162100, ORGLA10G0163200, ORGLA10G0164600,
ORGLA10G0165000, ORGLA10G0165700, ORGLA10G0166700, ORGLA11G0000700, ORGLA11G0001500, ORGLA11G0001900, ORGLA11G0002800, ORGLA11G0004700, ORGLA11G0007600, ORGLA11G0009800, ORGLA11G0012100, ORGLA11G0018600, ORGLA11G0018700, ORGLA11G0019800, ORGLA11G0022400, ORGLA11G0023400, ORGLA11G0028100, ORGLA11G0030400, ORGLA11G0033200, ORGLA11G0034500, ORGLA11G0039600, ORGLA11G0040500, ORGLA11G0041900, ORGLA11G0044300, ORGLA11G0045500,
ORGLA11G0046000, ORGLA11G0052200, ORGLA11G0053700, ORGLA11G0054000, ORGLA11G0067500, ORGLA11G0067600, ORGLA11G0069900, ORGLA11G0071700, ORGLA11G0074700, ORGLA11G0080500, ORGLA11G0082300, ORGLA11G0085600, ORGLA11G0091100, ORGLA11G0092100, ORGLA11G0095000, ORGLA11G0096100, ORGLA11G0097500, ORGLA11G0104400, ORGLA11G0104800, ORGLA11G0112800, ORGLA11G0123900, ORGLA11G0126300, ORGLA11G0128900, ORGLA11G0130000, ORGLA11G0131900,
ORGLA11G0133300, ORGLA11G0135200, ORGLA11G0138900, ORGLA11G0140100, ORGLA11G0147200, ORGLA11G0147400, ORGLA11G0149200, ORGLA11G0150300, ORGLA11G0151000, ORGLA11G0152400, ORGLA11G0153100, ORGLA11G0153600, ORGLA11G0156500, ORGLA11G0157800, ORGLA11G0158600, ORGLA11G0158800, ORGLA11G0159400, ORGLA11G0159500, ORGLA11G0160200, ORGLA11G0160600, ORGLA11G0160900, ORGLA11G0161000, ORGLA11G0162400, ORGLA11G0164900, ORGLA11G0183600,
ORGLA11G0189500, ORGLA11G0190100, ORGLA11G0200000, ORGLA11G0206500, ORGLA11G0207600, ORGLA11G0208000, ORGLA11G0211400, ORGLA11G0215600, ORGLA11G0218700, ORGLA11G0220300, ORGLA11G0221600, ORGLA11G0222400, ORGLA12G0002500, ORGLA12G0004800, ORGLA12G0006700, ORGLA12G0006800, ORGLA12G0007400, ORGLA12G0008600, ORGLA12G0017200, ORGLA12G0020800, ORGLA12G0022500, ORGLA12G0025200, ORGLA12G0027200, ORGLA12G0027300, ORGLA12G0033200,
ORGLA12G0034100, ORGLA12G0034500, ORGLA12G0035200, ORGLA12G0035600, ORGLA12G0035800, ORGLA12G0037000, ORGLA12G0038300, ORGLA12G0039300, ORGLA12G0044700, ORGLA12G0046300, ORGLA12G0047900, ORGLA12G0048500, ORGLA12G0050800, ORGLA12G0054000, ORGLA12G0056200, ORGLA12G0057600, ORGLA12G0062400, ORGLA12G0062700, ORGLA12G0063200, ORGLA12G0063300, ORGLA12G0078500, ORGLA12G0079500, ORGLA12G0080000, ORGLA12G0081900, ORGLA12G0086900,
ORGLA12G0090200, ORGLA12G0090800, ORGLA12G0091700, ORGLA12G0091800, ORGLA12G0096700, ORGLA12G0098900, ORGLA12G0103000, ORGLA12G0104200, ORGLA12G0104600, ORGLA12G0106300, ORGLA12G0109600, ORGLA12G0110100, ORGLA12G0111100, ORGLA12G0112000, ORGLA12G0113300, ORGLA12G0116900, ORGLA12G0119400, ORGLA12G0122800, ORGLA12G0124400, ORGLA12G0125500, ORGLA12G0127100, ORGLA12G0127800, ORGLA12G0127900, ORGLA12G0128500, ORGLA12G0130600,
ORGLA12G0131700, ORGLA12G0132100, ORGLA12G0135100, ORGLA12G0137500, ORGLA12G0139400, ORGLA12G0139500, ORGLA12G0139600, ORGLA12G0140700, ORGLA12G0141800, ORGLA12G0142200, ORGLA12G0145800, ORGLA12G0146400, ORGLA12G0146800, ORGLA12G0149300, ORGLA12G0149700, ORGLA12G0153200, ORGLA12G0154300, ORGLA12G0154700, ORGLA12G0154800, ORGLA12G0157000, ORGLA12G0158700, ORGLA12G0158800, ORGLA12G0159800, ORGLA12G0160200, ORGLA12G0164800,
ORGLA12G0167600, ORGLA12G0167800, ORGLA12G0173000, ORGLA12G0179700, ORGLA12G0180800, ORGLA12G0182200, ORGLA12G0186900, ORGLA12G0190600, ORGLA12G0190900, ORGLA12G0193700, ORGLA12G0197100, ORGLA12G0197200, ORGLA12G0197800, ORGLA12G0199400, ORGLA12G0200500, ORGLA12G0201700, ORGLA12G0204900, ORGLA12G0205900, ORGLA12G0206200, ORGLA12G0206900, PFP-ALPHA

Regulon: ORGLA02G0074000 targets
